Organism: Daucus carota
Source: MapMan bin assignment (PLAZA 5.0)

Genes assigned to this bin (3):
- DCAR_010124
- DCAR_028860
- DCAR_014048

MapMan bin: Multi-process regulation > phosphatidylinositol and inositol phosphate system > degradation > SAC phosphoinositide phosphatase activities > SAC-group-II  phosphoinositide 3-/4-phosphatase
Identifier: 27.5.2.7.2
Parent bin: Multi-process regulation > phosphatidylinositol and inositol phosphate system > degradation > SAC phosphoinositide phosphatase activities
